Organism: Solanum pennellii
Source: PlantRegMap
Method: promoter scan with the factor's binding motif, no further support

Genes with the motif in their promoter (379):
Sopen00g004520, Sopen00g006220, Sopen00g009940, Sopen00g012030, Sopen01g001940, Sopen01g002350, Sopen01g004380, Sopen01g007360, Sopen01g008920, Sopen01g009200, Sopen01g010850, Sopen01g011910, Sopen01g012340, Sopen01g012440, Sopen01g012650, Sopen01g013460, Sopen01g013680, Sopen01g014090, Sopen01g014230, Sopen01g014640, Sopen01g015500, Sopen01g015910, Sopen01g016050, Sopen01g016550, Sopen01g019020,
Sopen01g020230, Sopen01g020320, Sopen01g021650, Sopen01g021980, Sopen01g022040, Sopen01g022460, Sopen01g023800, Sopen01g024270, Sopen01g025500, Sopen01g025660, Sopen01g025670, Sopen01g028020, Sopen01g028030, Sopen01g028880, Sopen01g032760, Sopen01g034080, Sopen01g035980, Sopen01g037220, Sopen01g041050, Sopen01g042180, Sopen01g042450, Sopen01g042510, Sopen01g045120, Sopen01g047850, Sopen01g049560,
Sopen01g050320, Sopen01g051540, Sopen01g054170, Sopen02g001450, Sopen02g002290, Sopen02g004020, Sopen02g006400, Sopen02g007910, Sopen02g008050, Sopen02g009060, Sopen02g010680, Sopen02g012440, Sopen02g012750, Sopen02g014750, Sopen02g016550, Sopen02g016570, Sopen02g017290, Sopen02g018040, Sopen02g018220, Sopen02g019390, Sopen02g020740, Sopen02g026730, Sopen02g028420, Sopen02g032860, Sopen02g035770,
Sopen02g035880, Sopen02g035890, Sopen02g037680, Sopen02g037700, Sopen03g001800, Sopen03g001830, Sopen03g001840, Sopen03g002020, Sopen03g004410, Sopen03g008410, Sopen03g009820, Sopen03g011280, Sopen03g012400, Sopen03g017120, Sopen03g017760, Sopen03g018140, Sopen03g018900, Sopen03g019230, Sopen03g019340, Sopen03g021820, Sopen03g022600, Sopen03g023670, Sopen03g023880, Sopen03g023890, Sopen03g024360,
Sopen03g025740, Sopen03g027360, Sopen03g027410, Sopen03g029310, Sopen03g032340, Sopen03g032790, Sopen03g033480, Sopen03g035800, Sopen03g035940, Sopen03g035990, Sopen03g038750, Sopen03g040680, Sopen04g003820, Sopen04g005580, Sopen04g006200, Sopen04g006770, Sopen04g007710, Sopen04g007720, Sopen04g008110, Sopen04g010290, Sopen04g010300, Sopen04g011830, Sopen04g011900, Sopen04g011910, Sopen04g012210,
Sopen04g012630, Sopen04g015130, Sopen04g016230, Sopen04g016410, Sopen04g016470, Sopen04g018490, Sopen04g019430, Sopen04g019780, Sopen04g019880, Sopen04g020160, Sopen04g020980, Sopen04g021400, Sopen04g021960, Sopen04g022110, Sopen04g022630, Sopen04g023530, Sopen04g025340, Sopen04g026220, Sopen04g026840, Sopen04g029440, Sopen04g030400, Sopen04g030820, Sopen04g031450, Sopen04g035510, Sopen05g001060,
Sopen05g001720, Sopen05g002750, Sopen05g006430, Sopen05g009050, Sopen05g009160, Sopen05g013190, Sopen05g013280, Sopen05g013360, Sopen05g015440, Sopen05g015990, Sopen05g018030, Sopen05g018410, Sopen05g023580, Sopen05g026290, Sopen05g028260, Sopen05g028760, Sopen05g029400, Sopen05g030740, Sopen06g001370, Sopen06g001580, Sopen06g001780, Sopen06g002340, Sopen06g003780, Sopen06g003820, Sopen06g005080,
Sopen06g006070, Sopen06g007250, Sopen06g007680, Sopen06g007860, Sopen06g008000, Sopen06g008560, Sopen06g008720, Sopen06g009700, Sopen06g009870, Sopen06g010200, Sopen06g013030, Sopen06g013140, Sopen06g013760, Sopen06g014250, Sopen06g015920, Sopen06g016340, Sopen06g019840, Sopen06g023250, Sopen06g023260, Sopen06g024630, Sopen06g025710, Sopen06g026260, Sopen06g028370, Sopen06g029380, Sopen06g029870,
Sopen06g031220, Sopen06g031300, Sopen06g033680, Sopen07g003640, Sopen07g005100, Sopen07g005350, Sopen07g005770, Sopen07g006420, Sopen07g007110, Sopen07g007600, Sopen07g009310, Sopen07g010080, Sopen07g010230, Sopen07g010750, Sopen07g011320, Sopen07g013570, Sopen07g015090, Sopen07g015120, Sopen07g016110, Sopen07g020570, Sopen07g020860, Sopen07g025010, Sopen07g025530, Sopen07g025800, Sopen07g028210,
Sopen07g032290, Sopen07g032300, Sopen07g032540, Sopen07g033210, Sopen07g033500, Sopen07g033580, Sopen08g001590, Sopen08g001950, Sopen08g004620, Sopen08g005060, Sopen08g005640, Sopen08g005820, Sopen08g006060, Sopen08g006450, Sopen08g006460, Sopen08g007690, Sopen08g008210, Sopen08g008320, Sopen08g009100, Sopen08g012010, Sopen08g014140, Sopen08g014150, Sopen08g015370, Sopen08g016610, Sopen08g016840,
Sopen08g017290, Sopen08g017310, Sopen08g017340, Sopen08g017380, Sopen08g022190, Sopen08g022810, Sopen08g022820, Sopen08g026180, Sopen09g001450, Sopen09g002480, Sopen09g006080, Sopen09g006970, Sopen09g008420, Sopen09g008890, Sopen09g008990, Sopen09g009360, Sopen09g010740, Sopen09g012800, Sopen09g013890, Sopen09g013930, Sopen09g014510, Sopen09g016150, Sopen09g016540, Sopen09g017530, Sopen09g018570,
Sopen09g018640, Sopen09g021190, Sopen09g021680, Sopen09g022050, Sopen09g022240, Sopen09g022250, Sopen09g022370, Sopen09g022380, Sopen09g022400, Sopen09g022620, Sopen09g025260, Sopen09g025330, Sopen09g026370, Sopen09g026970, Sopen09g028010, Sopen09g028020, Sopen09g028040, Sopen09g029320, Sopen09g029990, Sopen09g030010, Sopen09g030180, Sopen09g032070, Sopen09g034250, Sopen09g034660, Sopen09g035280,
Sopen09g036030, Sopen10g001150, Sopen10g006150, Sopen10g006210, Sopen10g006300, Sopen10g007610, Sopen10g010130, Sopen10g010450, Sopen10g011520, Sopen10g013180, Sopen10g014350, Sopen10g014370, Sopen10g014880, Sopen10g015630, Sopen10g015640, Sopen10g015870, Sopen10g017080, Sopen10g017370, Sopen10g018270, Sopen10g018330, Sopen10g018440, Sopen10g019400, Sopen10g019640, Sopen10g019940, Sopen10g022140,
Sopen10g023620, Sopen10g023840, Sopen10g023940, Sopen10g025830, Sopen10g030420, Sopen10g032830, Sopen11g004160, Sopen11g011990, Sopen11g013110, Sopen11g014780, Sopen11g014790, Sopen11g014810, Sopen11g015050, Sopen11g015700, Sopen11g015960, Sopen11g016630, Sopen11g016710, Sopen11g017150, Sopen11g019400, Sopen11g019620, Sopen11g020130, Sopen11g024520, Sopen11g025890, Sopen11g025960, Sopen11g026540,
Sopen11g027860, Sopen11g028560, Sopen12g001760, Sopen12g002580, Sopen12g007500, Sopen12g007570, Sopen12g008560, Sopen12g009340, Sopen12g012030, Sopen12g012290, Sopen12g012400, Sopen12g012860, Sopen12g014120, Sopen12g016790, Sopen12g016870, Sopen12g017300, Sopen12g017870, Sopen12g020700, Sopen12g021470, Sopen12g024520, Sopen12g024990, Sopen12g025050, Sopen12g025720, Sopen12g027800, Sopen12g028420,
Sopen12g030710, Sopen12g030960, Sopen12g031160, Sopen12g032370

Regulon: Sopen11g019820 targets
